Organism: Desulfofundulus salinus. Proteins placed by automatic annotation (unreviewed entries).

Member: purine-nucleoside phosphorylase (EC 2.4.2.1). Genes: mtnP (D7024_05960, A0A494X017)
  a purine D-ribonucleoside + phosphate = a purine nucleobase + alpha-D-ribose 1-phosphate [RHEA:19805]

Pathway: purine nucleoside salvage (purine metabolism) in Desulfofundulus salinus.
